DNA damage response > base excision repair (BER) > formamidopyrimidine-DNA glycosylase (FPG1)
Magnolia biondii, MapMan bin assignment (PLAZA 5.0)

Identifier: 14.5.1
Parent bin: DNA damage response > base excision repair (BER)

Genes assigned to this bin (1):
- MBI15_g24195_MAGBIO
